Organism: Buteo japonicus. Proteins placed by automatic annotation (unreviewed entries).

Sub-pathway: CTP from UDP
Step 2 of 2: CTP synthase (glutamine hydrolyzing) (EC 6.3.4.2). Genes: ENSBJAG00000008562.1 (A0A8C0B7K4), ENSBJAG00000014036.1 (A0A8C0BS33)
  UTP + L-glutamine + ATP + H2O = CTP + L-glutamate + ADP + phosphate + 2 H(+) [RHEA:26426]

Pathway: CTP biosynthesis via de novo pathway (pyrimidine metabolism) in Buteo japonicus.
